L-lysine biosynthesis via DAP pathway in Flavobacterium sufflavum

Class: Amino-acid biosynthesis. Proteins placed by automatic annotation (unreviewed entries).

Sub-pathway: (S)-tetrahydrodipicolinate from L-aspartate
Step 1 of 4: aspartate kinase (EC 2.7.2.4). Genes: EOD40_03935 (A0A3S2XGG6)
  L-aspartate + ATP = 4-phospho-L-aspartate + ADP [RHEA:23776]
Step 1 of 4: aspartate kinase (EC 2.7.2.4); homoserine dehydrogenase (EC 1.1.1.3). Genes: EOD40_16590 (A0A437KL00), EOD40_14805 (A0A437KNV2)
  L-aspartate + ATP = 4-phospho-L-aspartate + ADP [RHEA:23776]
  L-homoserine + NAD(+) = L-aspartate 4-semialdehyde + NADH + H(+) [RHEA:15757]
  L-homoserine + NADP(+) = L-aspartate 4-semialdehyde + NADPH + H(+) [RHEA:15761]
Step 2 of 4: aspartate-semialdehyde dehydrogenase (EC 1.2.1.11). Genes: asd (EOD40_00435, A0A437L2T5)
  L-aspartate 4-semialdehyde + phosphate + NADP(+) = 4-phospho-L-aspartate + NADPH + H(+) [RHEA:24284]
Step 3 of 4: 4-hydroxy-tetrahydrodipicolinate synthase (EC 4.3.3.7). Genes: dapA (EOD40_14160, A0A3S3SSR3)
  L-aspartate 4-semialdehyde + pyruvate = (2S,4S)-4-hydroxy-2,3,4,5-tetrahydrodipicolinate + H2O + H(+) [RHEA:34171]
Step 4 of 4: 4-hydroxy-tetrahydrodipicolinate reductase (EC 1.17.1.8). Genes: dapB (EOD40_06840, A0A3S2UKL8)
  (S)-2,3,4,5-tetrahydrodipicolinate + NADP(+) + H2O = (2S,4S)-4-hydroxy-2,3,4,5-tetrahydrodipicolinate + NADPH + H(+) [RHEA:35331]
  (S)-2,3,4,5-tetrahydrodipicolinate + NAD(+) + H2O = (2S,4S)-4-hydroxy-2,3,4,5-tetrahydrodipicolinate + NADH + H(+) [RHEA:35323]

Sub-pathway: DL-2,6-diaminopimelate from LL-2,6-diaminopimelate
Step 1 of 1: diaminopimelate epimerase (EC 5.1.1.7). Genes: dapF (EOD40_07545, A0A3S2U713)
  (2S,6S)-2,6-diaminopimelate = meso-2,6-diaminopimelate [RHEA:15393]

Sub-pathway: L-lysine from DL-2,6-diaminopimelate
Step 1 of 1: diaminopimelate decarboxylase (EC 4.1.1.20). Genes: lysA (EOD40_15955, A0A437KM91)
  meso-2,6-diaminopimelate + H(+) = L-lysine + CO2 [RHEA:15101]
